A KEGG organism pathway
Organism: Ursus maritimus (polar bear) (Eukaryotes > Animals > Mammals > Carnivora)
Genes are placed on KEGG's reference pathway by orthology. The organism may not use every step.

Interactions and regulation (reference wiring, genes placed by orthology)
- IFNG activates PSME1 group (PSME1, PSME2, PSME3, 103658259 [PSME3]).
- TNF activates PSME1 group.
- TAPBP binds 103656357 [MHC1] group (103656357 [MHC1], 103672268 [MHC1], 103680441 [MHC1], 103680561 [MHC1], 103682344 [MHC1], 121104340 [MHC1]) and TAP1/TAP2.
- 103656357 [MHC1] group changes state to 103656357 [MHC1] group.
- 103656357 [MHC1] group activates KLRD1 group (KLRD1, 103669127 [KLRC1], 103669128 [KLRC1], 103669129 [KLRC1], 103669174 [KLRC1], 103669175 [KLRC1]).
- CD8A/CD8B binds 103656357 [MHC1] group.
- LGMN activates CD74.
- CD74 changes state to CD74.
- CTSB group (CTSB, CTSV, CTSS, 103682209 [CTSL], 103682229 [CTSL]) activates CD74.
- 103665506 [MHC2] group (103665506 [MHC2], 103665508 [MHC2], 103665509 [MHC2], 103665516 [MHC2], 103665517 [MHC2], 103665518 [MHC2], 103665519 [MHC2], 103665521 [MHC2], 103665522 [MHC2], 103665562 [MHC2]) activates CD74.
- CD4 binds 103665506 [MHC2] group.
- CIITA activates RFX5/RFXANK/RFXAP, CREB1 and NFYA/NFYB/NFYC.
- 103665506 [MHC2] group changes state to 103665506 [MHC2] group.

Genes
- CD4 (103656225): T-cell surface glycoprotein CD4 isoform X1 [K06454]
- 103656357: H-2 class I histocompatibility antigen, Q10 alpha chain [K06751]
- HSP90AA1 (103656761): heat shock protein HSP 90-alpha [K04079]
- IFNG (103656858): interferon gamma [K04687]
- 103658259: proteasome activator subunit 3 (PA28 gamma) [K06698]
- HSPA6 (103658293): LOW QUALITY PROTEIN: heat shock 70 kDa protein 6 [K03283]
- CREB1 (103659802): cyclic AMP-responsive element-binding protein 1 isoform X1 [K05870]
- HSPA8 (103662283): heat shock cognate 71 kDa protein [K03283]
- HSPA4 (103663821): heat shock 70 kDa protein 4 [K09489]
- HSP90AB1 (103664050): heat shock protein HSP 90-beta [K04079]
- NFYA (103664107): nuclear transcription factor Y subunit alpha isoform X1 [K08064]
- RFXAP (103664419): regulatory factor X-associated protein [K08063]
- CD74 (103664818): HLA class II histocompatibility antigen gamma chain [K06505]
- TAPBP (103665491): TAP binding protein (tapasin) [K08058]
- 103665506: MHC class II antigen [K06752]
- 103665508: MHC class II antigen [K06752]
- 103665509: MHC class II antigen [K06752]
- TAP1 (103665513): antigen peptide transporter 1 [K05653; EC 7.4.2.14]
- TAP2 (103665515): antigen peptide transporter 2 [K05654; EC 7.4.2.14]
- 103665516: MHC class II antigen [K06752]
- 103665517: MHC class II antigen [K06752]
- 103665518: MHC class II antigen [K06752]
- 103665519: MHC class II antigen [K06752]
- 103665521: MHC class II antigen [K06752]
- 103665522: MHC class II antigen [K06752]
- 103665562: MHC class II antigen [K06752]
- RFX5 (103667516): DNA-binding protein RFX5 isoform X1 [K08061]
- CTSS (103667539): cathepsin S isoform X1 [K01368; EC 3.4.22.27]
- CIITA (103668824): MHC class II transactivator isoform X2 [K08060; EC 2.7.11.1]
- 103669127: killer cell lectin-like receptor subfamily C1 [K06541]
- 103669128: killer cell lectin-like receptor subfamily C1 [K06541]
- 103669129: killer cell lectin-like receptor subfamily C1 [K06541]
- KLRD1 (103669132): natural killer cells antigen CD94 isoform X1 [K06516]
- 103669174: killer cell lectin-like receptor subfamily C1 [K06541]
- 103669175: killer cell lectin-like receptor subfamily C1 [K06541]
- LGMN (103670076): legumain [K01369; EC 3.4.22.34]
- HSPA5 (103670323): endoplasmic reticulum chaperone BiP [K09490; EC 5.6.1.10]
- NFYC (103670850): nuclear transcription factor Y subunit gamma isoform X1 [K08066]
- CD8A (103671471): T-cell surface glycoprotein CD8 alpha chain isoform X1 [K06458]
- CD8B (103671473): T-cell surface glycoprotein CD8 beta chain isoform X1 [K06459]
- HSPA2 (103672248): heat shock-related 70 kDa protein 2 [K26598]
- 103672268: class I histocompatibility antigen, Gogo-OKO alpha chain [K06751]
- PSME3 (103672590): proteasome activator complex subunit 3 [K06698]
- B2M (103673380): beta-2-microglobulin [K08055]
- PDIA3 (103673527): protein disulfide-isomerase A3 [K08056; EC 5.3.4.1]
- RFXANK (103674922): DNA-binding protein RFXANK [K08062]
- IFI30 (103674945): gamma-interferon-inducible lysosomal thiol reductase [K08059]
- CTSB (103675931): cathepsin B isoform X1 [K01363; EC 3.4.22.1]
- NFYB (103676483): nuclear transcription factor Y subunit beta [K08065]
- PSME1 (103679276): proteasome activator complex subunit 1 [K06696]
- PSME2 (103679277): proteasome activator complex subunit 2 [K06697]
- CANX (103679986): calnexin [K08054]
- 103680441: DLA class I histocompatibility antigen, A9\/A9 alpha chain-like isoform X1 [K06751]
- 103680561: DLA class I histocompatibility antigen, A9\/A9 alpha chain-like [K06751]
- CALR (103682146): calreticulin [K08057]
- 103682209: procathepsin L [K01365; EC 3.4.22.15]
- CTSV (103682224): cathepsin L2 [K01365; EC 3.4.22.15]
- 103682229: procathepsin L-like [K01365; EC 3.4.22.15]
- 103682293: LOW QUALITY PROTEIN: heat shock 70 kDa protein 1 [K03283]
- 103682294: LOW QUALITY PROTEIN: heat shock 70 kDa protein 1-like [K03283]
- 103682295: heat shock 70 kDa protein 1-like [K03283]
- TNF (103682322): tumor necrosis factor [K03156]
- 103682344: patr class I histocompatibility antigen, A-2 alpha chain-like [K06751]
- 121104340: LOW QUALITY PROTEIN: DLA class I histocompatibility antigen, A9\/A9 alpha chain-like [K06751]
- 121106055: heat shock 70 kDa protein 1 isoform X1 [K03283]

This pathway is Antigen processing and presentation - Ursus maritimus (polar bear).
KEGG pathway umr04612
Class: Organismal Systems > Immune system

Related pathways
- Proteasome; Natural killer cell mediated cytotoxicity; T cell receptor signaling pathway
